Organism: Aquimarina algiphila. Proteins placed by automatic annotation (unreviewed entries).

Sub-pathway: L-tryptophan from chorismate
Step 2 of 5: anthranilate phosphoribosyltransferase (EC 2.4.2.18). Genes: trpD (FOF46_07600, A0A554VND0)
  N-(5-phospho-beta-D-ribosyl)anthranilate + diphosphate = 5-phospho-alpha-D-ribose 1-diphosphate + anthranilate [RHEA:11768]
Step 3 of 5: phosphoribosylanthranilate isomerase (EC 5.3.1.24). Genes: trpF (FOF46_07615, A0A554VNF5)
  N-(5-phospho-beta-D-ribosyl)anthranilate = 1-(2-carboxyphenylamino)-1-deoxy-D-ribulose 5-phosphate [RHEA:21540]
Step 4 of 5: indole-3-glycerol-phosphate synthase (EC 4.1.1.48). Genes: trpC (FOF46_07605, A0A554VNF1)
  1-(2-carboxyphenylamino)-1-deoxy-D-ribulose 5-phosphate + H(+) = (1S,2R)-1-C-(indol-3-yl)glycerol 3-phosphate + CO2 + H2O [RHEA:23476]
Step 5 of 5: tryptophan synthase (EC 4.2.1.20). Genes: trpB (FOF46_07620, A0A554VND4), trpA (FOF46_07625, A0A554VNE8)
  (1S,2R)-1-C-(indol-3-yl)glycerol 3-phosphate + L-serine = D-glyceraldehyde 3-phosphate + L-tryptophan + H2O [RHEA:10532]

Pathway: L-tryptophan biosynthesis (amino-acid biosynthesis) in Aquimarina algiphila.
